Pi4kb
Organism: Mus musculus (translated from human by orthology)
Evidence: text mining, prediction, high-throughput screens or automatic expansion of pathway diagrams; not curated as such by hand
Identifier: Q8BKC8
Protein name: Phosphatidylinositol 4-kinase beta

Text-mined or predicted regulation:
Egf (Pro-epidermal growth factor) acts on Pi4kb [BEL-Large-Corpus; PMID 17081983]
Transcription factors without a cited paper, each regulates transcription of Pi4kb: Ctcf, Ets1, Fos, Foxa1, Gata3, Mitf, Stat1, Tfap2c [PAZAR, DoRothEA confidence D]
Phosphorylation at Ser511 by Egf [BEL-Large-Corpus; PMID 17081983]